Organism: Hydrogenimonas, genome GCA_003945285.1 (Campylobacterota); 7 of 13 orthologous groups of one pathway present.

- PanB, Ketopantoate hydroxymethyltransferase (COG0413; EC 2.1.2.11): NNO_0375 (BBG65078.1, 264 aa)
- PanE, Ketopantoate reductase (COG1893; EC 1.1.1.169): NNO_1699 (BBG66402.1, 299 aa)
- PanD, Aspartate 1-decarboxylase (COG0853; EC 4.1.1.11): NNO_2007 (BBG66710.1, 122 aa)
- PanC, Pantothenate synthetase (pantoate--beta-alanine ligase, AMP-forming) (COG0414; EC 6.3.2.1): NNO_1935 (BBG66638.1, 273 aa)
- CoaBC, Phosphopantothenoylcysteine synthetase (COG0452; EC 4.1.1.36;EC 6.3.2.5): NNO_0786 (BBG65489.1, 422 aa)
- CoaD, Phosphopantetheine adenylyltransferase (COG0669; EC 2.7.7.3): NNO_0823 (BBG65526.1, 164 aa)
- CoaE, Dephospho-CoA kinase (COG0237; EC 2.7.1.24): NNO_2111 (BBG66814.1, 196 aa)
Not found in this genome: GadA (COG0076), aPPS (COG1701), CoaA (COG1072), PanK (COG5146), PoK (COG1829), CAB4 (COG1019)

Pathway or system: Pantothenate/CoA biosynthesis.
